aerobic respiration III (alternative oxidase pathway) in Hypericibacter adhaerens
Subsystem of Hypericibacter-adhaerens (paromita98/RECONSTRUCTION-OF-GENOME-SCALE-METABOLIC-MODEL), a genome-scale metabolic model of Hypericibacter adhaerens. It holds 9 reactions and 9 genes.

- H+ + NADH + Menaquinone 7 => NAD + mql7 in the cytosol. quinone reductase (EC 1.6.5.2), encoded by NZ_CP042582_1_1021902_1021303.
- H+ + NADH + Q => NAD + QH2 in the cytosol. NADH:ubiquinone oxidoreductase (EC 1.6.5.9), encoded by (NZ_CP042582_1_209980_208742 or NZ_CP042582_1_2616439_2615303) and NZ_CP042582_1_2608149_2606884 and NZ_CP042582_1_2610258_2608333 and NZ_CP042582_1_2612794_2611769 and NZ_CP042582_1_2618575_2617184.
- Fumarate + Menaquinol 8 => Succinate + Menaquinone 8 in the cytosol. fumarate reductase (EC 1.3.5.1), encoded by NZ_CP042582_1_5242369_5241689 or NZ_CP042582_1_5247734_5245953.
- Succinate + Ubiquinone-8 => Fumarate + Ubiquinol-8 in the cytosol. fumarate reductase complex (i.e. FRD, involved in anaerobic respiration, repressed in aerobic respiration) (EC 1.3.5.1), encoded by NZ_CP042582_1_5242369_5241689 or NZ_CP042582_1_5247734_5245953.
- Fumarate + 2-Demethylmenaquinol 8 => Succinate + 2-Demethylmenaquinone 8 in the cytosol. fumarate reductase (EC 1.3.5.1), encoded by NZ_CP042582_1_5242369_5241689 or NZ_CP042582_1_5247734_5245953.
- Succinate + Ubiquinone-6 => Fumarate + Ubiquinol-6 in the cytosol. Succinic dehydrogenase (EC 1.3.5.1), encoded by NZ_CP042582_1_5242369_5241689 or NZ_CP042582_1_5247734_5245953.
- Fumarate [cytosol] + mql7 [extracellular space] <=> Succinate [cytosol] + Menaquinone 7 [extracellular space]. succinate dehydrogenase (menaquinol 7:0 proton) (EC 1.3.5.1), encoded by NZ_CP042582_1_5242369_5241689 or NZ_CP042582_1_5247734_5245953.
- Fumarate [cytosol] + methymenaquinol 7 [extracellular space] => Succinate [cytosol] + methylmenaquinone 7 [extracellular space]. succinate dehydrogenase (methylmenaquinol 7: 0proton) (EC 1.3.5.1), encoded by NZ_CP042582_1_5242369_5241689 or NZ_CP042582_1_5247734_5245953.
- H+ + NADH + 2-Demethylmenaquinone 8 => NAD + 2-Demethylmenaquinol 8 in the cytosol. quinone reductase (EC 1.6.5.2), encoded by NZ_CP042582_1_1021902_1021303.